CDP-diacylglycerol biosynthesis in Thamnophis sirtalis

Class: Phospholipid metabolism. Proteins placed by automatic annotation (unreviewed entries).

Sub-pathway: CDP-diacylglycerol from sn-glycerol 3-phosphate
Step 1 of 3: glycerol-3-phosphate 1-O-acyltransferase (EC 2.3.1.15). Genes: GPAM (A0A6I9Y7U0)
  sn-glycerol 3-phosphate + an acyl-CoA = a 1-acyl-sn-glycero-3-phosphate + CoA [RHEA:15325]
  sn-glycerol 3-phosphate + hexadecanoyl-CoA = 1-hexadecanoyl-sn-glycero-3-phosphate + CoA [RHEA:35723]
  sn-glycerol 3-phosphate + (9Z)-octadecenoyl-CoA = 1-(9Z-octadecenoyl)-sn-glycero-3-phosphate + CoA [RHEA:37199]
  dodecanoyl-CoA + sn-glycerol 3-phosphate = 1-dodecanoyl-sn-glycerol 3-phosphate + CoA [RHEA:35727]
  (9Z,12Z)-octadecadienoyl-CoA + sn-glycerol 3-phosphate = 1-(9Z,12Z)-octadecadienoyl-sn-glycero-3-phosphate + CoA [RHEA:37203]
  sn-glycerol 3-phosphate + octadecanoyl-CoA = 1-octadecanoyl-sn-glycero-3-phosphate + CoA [RHEA:37195]
  1-acyl-sn-glycero-3-phospho-(1'-sn-glycerol) + an acyl-CoA = a 1,2-diacyl-sn-glycero-3-phospho-(1'-sn-glycerol) + CoA [RHEA:33203]
Step 1 of 3: glycerol-3-phosphate 1-O-acyltransferase (EC 2.3.1.15). Genes: GPAM (A0A6I9XP56)
  sn-glycerol 3-phosphate + an acyl-CoA = a 1-acyl-sn-glycero-3-phosphate + CoA [RHEA:15325]
  sn-glycerol 3-phosphate + hexadecanoyl-CoA = 1-hexadecanoyl-sn-glycero-3-phosphate + CoA [RHEA:35723]
  sn-glycerol 3-phosphate + (9Z)-octadecenoyl-CoA = 1-(9Z-octadecenoyl)-sn-glycero-3-phosphate + CoA [RHEA:37199]
  (9Z,12Z)-octadecadienoyl-CoA + sn-glycerol 3-phosphate = 1-(9Z,12Z)-octadecadienoyl-sn-glycero-3-phosphate + CoA [RHEA:37203]
  dodecanoyl-CoA + sn-glycerol 3-phosphate = 1-dodecanoyl-sn-glycerol 3-phosphate + CoA [RHEA:35727]
  sn-glycerol 3-phosphate + octadecanoyl-CoA = 1-octadecanoyl-sn-glycero-3-phosphate + CoA [RHEA:37195]
  1-acyl-sn-glycero-3-phospho-(1'-sn-glycerol) + an acyl-CoA = a 1,2-diacyl-sn-glycero-3-phospho-(1'-sn-glycerol) + CoA [RHEA:33203]
Step 3 of 3: phosphatidate cytidylyltransferase (EC 2.7.7.41). Genes: TAMM41 (A0A6I9YMQ8)
  a 1,2-diacyl-sn-glycero-3-phosphate + CTP + H(+) = a CDP-1,2-diacyl-sn-glycerol + diphosphate [RHEA:16229]
Step 3 of 3: phosphatidate cytidylyltransferase (EC 2.7.7.41). Genes: CDS2 (A0A6I9X7Z6)
  a 1,2-diacyl-sn-glycero-3-phosphate + CTP + H(+) = a CDP-1,2-diacyl-sn-glycerol + diphosphate [RHEA:16229]
  1,2-di-(5Z,8Z,11Z,14Z)-eicosatetraenoyl-sn-glycero-3-phosphate + CTP + H(+) = 1,2-di-(5Z,8Z,11Z,14Z-eicosatetraenoyl)-sn-glycero-3-cytidine-5'-diphosphate + diphosphate [RHEA:45656]
  1-octadecanoyl-2-(9Z,12Z-octadecadienoyl)-sn-glycero-3-phosphate + CTP + H(+) = 1-octadecanoyl-2-(9Z,12Z-octadecadienoyl)-sn-glycero-3-cytidine-5'-diphosphate + diphosphate [RHEA:45660]
  1,2-di-(9Z,12Z-octadecadienoyl)-sn-glycero-3-phosphate + CTP + H(+) = 1,2-di-(9Z,12Z-octadecadienoyl)-sn-glycero-3-cytidine-5'-diphosphate + diphosphate [RHEA:45672]
  1-octadecanoyl-2-(9Z-octadecenoyl)-sn-glycero-3-phosphate + CTP + H(+) = 1-octadecanoyl-2-(9Z-octadecenoyl)-sn-glycero-3-cytidine-5'-diphosphate + diphosphate [RHEA:45664]
  1-octadecanoyl-2-(5Z,8Z,11Z,14Z-eicosatetraenoyl)-sn-glycero-3-phosphate + CTP + H(+) = 1-octadecanoyl-2-(5Z,8Z,11Z,14Z-eicosatetraenoyl)-sn-glycero-3-cytidine-5'-diphosphate + diphosphate [RHEA:45648]
  1-octadecanoyl-2-(4Z,7Z,10Z,13Z,16Z,19Z-docosahexaenoyl)-sn-glycero-3-phosphate + CTP + H(+) = 1-octadecanoyl-2-(4Z,7Z,10Z,13Z,16Z,19Z-docosahexaenoyl)-sn-glycero-3-cytidine-5'-diphosphate + diphosphate [RHEA:45668]
  1-hexadecanoyl-2-(5Z,8Z,11Z,14Z-eicosatetraenoyl)-sn-glycero-3-phosphate + CTP + H(+) = 1-hexadecanoyl-2-(5Z,8Z,11Z,14Z-eicosatetraenoyl)-sn-glycero-3-cytidine-5'-diphosphate + diphosphate [RHEA:45652]
  1,2-di-(9Z-octadecenoyl)-sn-glycero-3-phosphate + CTP + H(+) = 1,2-di-(9Z-octadecenoyl)-sn-glycero-3-cytidine-5'-diphosphate + diphosphate [RHEA:45676]
Step 3 of 3: phosphatidate cytidylyltransferase (EC 2.7.7.41). Genes: CDS1 (A0A6I9YCV4)
  a 1,2-diacyl-sn-glycero-3-phosphate + CTP + H(+) = a CDP-1,2-diacyl-sn-glycerol + diphosphate [RHEA:16229]
  1-octadecanoyl-2-(9Z-octadecenoyl)-sn-glycero-3-phosphate + CTP + H(+) = 1-octadecanoyl-2-(9Z-octadecenoyl)-sn-glycero-3-cytidine-5'-diphosphate + diphosphate [RHEA:45664]
  1,2-di-(9Z-octadecenoyl)-sn-glycero-3-phosphate + CTP + H(+) = 1,2-di-(9Z-octadecenoyl)-sn-glycero-3-cytidine-5'-diphosphate + diphosphate [RHEA:45676]
  1,2-di-(5Z,8Z,11Z,14Z)-eicosatetraenoyl-sn-glycero-3-phosphate + CTP + H(+) = 1,2-di-(5Z,8Z,11Z,14Z-eicosatetraenoyl)-sn-glycero-3-cytidine-5'-diphosphate + diphosphate [RHEA:45656]
  1,2-di-(9Z,12Z-octadecadienoyl)-sn-glycero-3-phosphate + CTP + H(+) = 1,2-di-(9Z,12Z-octadecadienoyl)-sn-glycero-3-cytidine-5'-diphosphate + diphosphate [RHEA:45672]
  1-octadecanoyl-2-(9Z,12Z-octadecadienoyl)-sn-glycero-3-phosphate + CTP + H(+) = 1-octadecanoyl-2-(9Z,12Z-octadecadienoyl)-sn-glycero-3-cytidine-5'-diphosphate + diphosphate [RHEA:45660]
  1-hexadecanoyl-2-(5Z,8Z,11Z,14Z-eicosatetraenoyl)-sn-glycero-3-phosphate + CTP + H(+) = 1-hexadecanoyl-2-(5Z,8Z,11Z,14Z-eicosatetraenoyl)-sn-glycero-3-cytidine-5'-diphosphate + diphosphate [RHEA:45652]
  1-octadecanoyl-2-(4Z,7Z,10Z,13Z,16Z,19Z-docosahexaenoyl)-sn-glycero-3-phosphate + CTP + H(+) = 1-octadecanoyl-2-(4Z,7Z,10Z,13Z,16Z,19Z-docosahexaenoyl)-sn-glycero-3-cytidine-5'-diphosphate + diphosphate [RHEA:45668]
  1-octadecanoyl-2-(5Z,8Z,11Z,14Z-eicosatetraenoyl)-sn-glycero-3-phosphate + CTP + H(+) = 1-octadecanoyl-2-(5Z,8Z,11Z,14Z-eicosatetraenoyl)-sn-glycero-3-cytidine-5'-diphosphate + diphosphate [RHEA:45648]
